TCA cycle in Rouxiella chamberiensis DSM 28324

Genome GCF_026967475.1 (Gammaproteobacteria); 12 of 16 orthologous groups present.

- GltA, Citrate synthase (COG0372; EC 2.3.3.16): O1V66_RS12155 (WP_045046195.1, 428 aa)
  oxaloacetate + acetyl-CoA + H2O = citrate + CoA + H(+)
- AcnB, Aconitase B (COG1049; EC 4.2.1.3): O1V66_RS14235 (WP_045048515.1, 865 aa)
  citrate = D-threo-isocitrate
- Icd, Isocitrate dehydrogenase (COG0538; EC 1.1.1.42): O1V66_RS10335 (WP_045046499.1, 417 aa)
  D-threo-isocitrate + NADP(+) = 2-oxoglutarate + CO2 + NADPH
- LeuB, Isocitrate dehydrogenase (COG0473; EC 1.1.1.42): O1V66_RS04750 (WP_045046945.1, 362 aa), O1V66_RS08430 (WP_269128258.1, 240 aa), O1V66_RS08435 (WP_269128259.1, 92 aa), O1V66_RS14470 (WP_045048476.1, 363 aa), O1V66_RS20465 (WP_045049156.1, 359 aa)
  D-threo-isocitrate + NADP(+) = 2-oxoglutarate + CO2 + NADPH
- SucA, 2-oxoglutarate dehydrogenase complex, dehydrogenase (E1) component (COG0567; EC 1.2.4.2): O1V66_RS12130 (WP_045046200.1, 940 aa)
  N(6)-[(R)-lipoyl]-L-lysyl-[protein] + 2-oxoglutarate + H(+) = N(6)-[(R)-S(8)-succinyldihydrolipoyl]-L-lysyl-[protein] + CO2
- SucD, Succinyl-CoA synthetase, alpha subunit (COG0074; EC 6.2.1.5): O1V66_RS12115 (WP_045046203.1, 290 aa)
  succinate + ATP + CoA = succinyl-CoA + ADP + phosphate
- SucC, Succinyl-CoA synthetase, beta subunit (COG0045; EC 6.2.1.5): O1V66_RS12120 (WP_045046202.1, 388 aa)
  succinate + ATP + CoA = succinyl-CoA + ADP + phosphate
- SdhA, Succinate dehydrogenase, flavoprotein subunit (COG1053; EC 1.3.5.1): O1V66_RS12140 (WP_045046198.1, 588 aa)
  a quinone + succinate = fumarate + a quinol
- SdhB/FrdB, Succinate dehydrogenase, Fe-S protein subunit (COG0479; EC 1.3.5.1): O1V66_RS12135 (WP_045046199.1, 238 aa)
  a quinone + succinate = fumarate + a quinol
- FumC, Fumarase hydratase, class II (COG0114; EC 4.2.1.2): O1V66_RS06755 (WP_045047903.1, 465 aa)
  (S)-malate = fumarate + H2O
- Mdh, Malate dehydrogenase (COG0039; EC 1.1.1.37): O1V66_RS19525 (WP_045049004.1, 320 aa)
  (S)-malate + NAD(+) = oxaloacetate + NADH + H(+)
- AllD, Malate dehydrogenase (COG2055; EC 1.1.1.37): O1V66_RS07275 (WP_045047820.1, 363 aa)
  (S)-malate + NAD(+) = oxaloacetate + NADH + H(+)
Not found in this genome: AcnA (COG1048), IcdM (COG2838), TtdA (COG1951), FumA (COG1838)
